Protein modification > glycosylation > N-linked glycosylation > complex N-glycan maturation > class-I glucosidase I
Sorghum bicolor, MapMan bin assignment (PLAZA 5.0)

Identifier: 18.1.1.6.1
Parent bin: Protein modification > glycosylation > N-linked glycosylation > complex N-glycan maturation

Genes assigned to this bin (1):
- LOC8059369 (alpha-glucosidase 2)
